L-valine biosynthesis in Arenicella xantha

Class: Amino-acid biosynthesis. Proteins placed by automatic annotation (unreviewed entries).

Sub-pathway: L-valine from pyruvate
Step 1 of 4: acetolactate synthase (EC 2.2.1.6). Genes: DFR28_102383 (A0A395JJK5), DFR28_102384 (A0A395JM90)
  2 pyruvate + H(+) = (2S)-2-acetolactate + CO2 [RHEA:25249]
Step 2 of 4: ketol-acid reductoisomerase (NADP(+)) (EC 1.1.1.86); ketol-acid reductoisomerase [NAD(P)(+)] (EC 1.1.1.383). Genes: ilvC (DFR28_102382, A0A395JKK4)
  (2R)-2,3-dihydroxy-3-methylbutanoate + NADP(+) = (2S)-2-acetolactate + NADPH + H(+) [RHEA:22068]
  (2R,3R)-2,3-dihydroxy-3-methylpentanoate + NADP(+) = (S)-2-ethyl-2-hydroxy-3-oxobutanoate + NADPH + H(+) [RHEA:13493]
Step 3 of 4: dihydroxy-acid dehydratase (EC 4.2.1.9). Genes: ilvD (DFR28_101515, A0A395JN93)
  (2R,3R)-2,3-dihydroxy-3-methylpentanoate = (S)-3-methyl-2-oxopentanoate + H2O [RHEA:27694]
  (2R)-2,3-dihydroxy-3-methylbutanoate = 3-methyl-2-oxobutanoate + H2O [RHEA:24809]
Step 4 of 4: branched-chain-amino-acid transaminase (EC 2.6.1.42). Genes: ilvE (DFR28_105218, A0A395JH61)
  L-isoleucine + 2-oxoglutarate = (S)-3-methyl-2-oxopentanoate + L-glutamate [RHEA:24801]
  L-valine + 2-oxoglutarate = 3-methyl-2-oxobutanoate + L-glutamate [RHEA:24813]
  L-leucine + 2-oxoglutarate = 4-methyl-2-oxopentanoate + L-glutamate [RHEA:18321]
